Pyrimidine degradation in Candidatus Moranbacteria bacterium

Genome GCA_016699385.1 (Other_Bacteria); 1 of 7 orthologous groups present.

- YdfG, 3-hydroxy acid dehydrogenase (COG4221; 1.1.1.298;EC 1.1.1.381): IPJ67_04085 (QQR77294.1, 255 aa)
Not found in this genome: SsuD (COG2141), PncA (COG1335), RidA (COG0251), NfnB (COG0778), RutF (COG1853), UraA (COG2233)
